Pathway: Citrate cycle (TCA cycle) - Candidatus Planktophila vernalis
KEGG pathway pvn00020
Organism: Candidatus Planktophila vernalis (Prokaryotes > Bacteria > Actinomycetota > Planktophila)
The steps and any description are KEGG's general ones. This genome's genes are matched to them by orthology.
Class: Metabolism > Carbohydrate metabolism

The citrate cycle (TCA cycle, Krebs cycle) is an important aerobic pathway for the final steps of the oxidation of carbohydrates and fatty acids. The cycle starts with acetyl-CoA, the activated form of acetate, derived from glycolysis and pyruvate oxidation for carbohydrates and from beta oxidation of fatty acids. The two-carbon acetyl group in acetyl-CoA is transferred to the four-carbon compound of oxaloacetate to form the six-carbon compound of citrate. In a series of reactions two carbons in citrate are oxidized to CO2 and the reaction pathway supplies NADH for use in the oxidative phosphorylation and other metabolic processes. The pathway also supplies important precursor metabolites including 2-oxoglutarate. At the end of the cycle the remaining four-carbon part is transformed back to oxaloacetate. According to the genome sequence data, many organisms seem to lack genes for the full cycle, but contain genes for specific segments.

Citrate cycle, first carbon oxidation, oxaloacetate => 2-oxoglutarate (module M00010, complete in this genome):
(1) Oxaloacetate + Acetyl-CoA <=> Citrate. Citrate + CoA <=> Acetyl-CoA + H2O + Oxaloacetate (R00351, EC 2.3.3.1). Catalysed by citrate synthase: A7sIIA15_06270.
(2) Citrate <=> Isocitrate. Citrate <=> cis-Aconitate + H2O (R01325, EC 4.2.1.3). Catalysed by aconitate hydratase: A7sIIA15_02890. Then: Isocitrate <=> cis-Aconitate + H2O (R01900, EC 4.2.1.3). Catalysed by aconitate hydratase: A7sIIA15_02890. Alternatively: Citrate <=> Isocitrate (R01324, EC 4.2.1.3). Catalysed by aconitate hydratase: A7sIIA15_02890.
(3) Isocitrate => 2-Oxoglutarate. Isocitrate + NADP+ <=> Oxalosuccinate + NADPH + H+ (R01899, EC 1.1.1.42). Catalysed by isocitrate dehydrogenase: A7sIIA15_05815. Then: Oxalosuccinate <=> 2-Oxoglutarate + CO2 (R00268, EC 1.1.1.42). Catalysed by isocitrate dehydrogenase: A7sIIA15_05815. Alternatively: Isocitrate + NADP+ <=> 2-Oxoglutarate + CO2 + NADPH + H+ (R00267, EC 1.1.1.42). Catalysed by isocitrate dehydrogenase: A7sIIA15_05815.

Pyruvate oxidation, pyruvate => acetyl-CoA (module M00307, complete in this genome):
(1) Pyruvate + Thiamin diphosphate => 2-(alpha-Hydroxyethyl)thiamine diphosphate. Pyruvate + Thiamin diphosphate <=> 2-(alpha-Hydroxyethyl)thiamine diphosphate + CO2 (R00014, EC 1.2.4.1). Catalysed by pyruvate dehydrogenase E1 component: A7sIIA15_01745.
(2) 2-(alpha-Hydroxyethyl)thiamine diphosphate + Enzyme N6-(lipoyl)lysine <=> [Dihydrolipoyllysine-residue acetyltransferase] S-acetyldihydrolipoyllysine + Thiamin diphosphate (R03270, EC 1.2.4.1). Catalysed by pyruvate dehydrogenase E1 component: A7sIIA15_01745.
(3) [Dihydrolipoyllysine-residue acetyltransferase] S-acetyldihydrolipoyllysine <=> Acetyl-CoA + Enzyme N6-(dihydrolipoyl)lysine. Acetyl-CoA + Enzyme N6-(dihydrolipoyl)lysine <=> CoA + [Dihydrolipoyllysine-residue acetyltransferase] S-acetyldihydrolipoyllysine (R02569, EC 2.3.1.12). Catalysed by pyruvate dehydrogenase E2 component (dihydrolipoyllysine-residue acetyltransferase): A7sIIA15_03095.
Alternative to steps 1-3: Pyruvate => Acetyl-CoA. Pyruvate + CoA + NAD+ <=> Acetyl-CoA + CO2 + NADH + H+ (R00209, EC 1.2.1.104). Catalysed by pyruvate dehydrogenase E1 component: A7sIIA15_01745; dihydrolipoyl dehydrogenase: A7sIIA15_03100; pyruvate dehydrogenase E2 component (dihydrolipoyllysine-residue acetyltransferase): A7sIIA15_03095.
(4) Enzyme N6-(dihydrolipoyl)lysine <=> Enzyme N6-(lipoyl)lysine. Enzyme N6-(dihydrolipoyl)lysine + NAD+ <=> Enzyme N6-(lipoyl)lysine + NADH + H+ (R07618, EC 1.8.1.4). Catalysed by dihydrolipoyl dehydrogenase: A7sIIA15_03100.

Citrate cycle (TCA cycle, Krebs cycle) (module M00009, partly present):
(1) Acetyl-CoA + Oxaloacetate <=> Citrate. Reaction R00351 (A7sIIA15_06270), as in step 1 of module M00010.
(2) Citrate <=> Isocitrate. Reaction R01325 (A7sIIA15_02890), as in step 2 of module M00010. Then: Reaction R01900 (A7sIIA15_02890), as in step 2 of module M00010. Alternatively: Reaction R01324 (A7sIIA15_02890), as in step 2 of module M00010.
(3) Isocitrate => 2-Oxoglutarate. Reaction R01899 (A7sIIA15_05815), as in step 3 of module M00010. Then: Reaction R00268 (A7sIIA15_05815), as in step 3 of module M00010. Alternatively: Reaction R00267 (A7sIIA15_05815), as in step 3 of module M00010.
(4) 2-Oxoglutarate + Enzyme N6-(lipoyl)lysine => [Dihydrolipoyllysine-residue succinyltransferase] S-succinyldihydrolipoyllysine. 2-Oxoglutarate + Thiamin diphosphate <=> 3-Carboxy-1-hydroxypropyl-ThPP + CO2 (R00621, EC 1.2.4.2). Catalysed by multifunctional 2-oxoglutarate metabolism enzyme: kgd (A7sIIA15_01285). Then: 3-Carboxy-1-hydroxypropyl-ThPP + Enzyme N6-(lipoyl)lysine <=> [Dihydrolipoyllysine-residue succinyltransferase] S-succinyldihydrolipoyllysine + Thiamin diphosphate (R03316, EC 1.2.4.2). Catalysed by multifunctional 2-oxoglutarate metabolism enzyme: kgd. Alternatively: 2-Oxoglutarate + Enzyme N6-(lipoyl)lysine <=> [Dihydrolipoyllysine-residue succinyltransferase] S-succinyldihydrolipoyllysine + CO2 (R01700, EC 1.2.4.2). Catalysed by multifunctional 2-oxoglutarate metabolism enzyme: kgd.
(5) [Dihydrolipoyllysine-residue succinyltransferase] S-succinyldihydrolipoyllysine <=> Succinyl-CoA + Enzyme N6-(dihydrolipoyl)lysine. Succinyl-CoA + Enzyme N6-(dihydrolipoyl)lysine <=> CoA + [Dihydrolipoyllysine-residue succinyltransferase] S-succinyldihydrolipoyllysine (R02570, EC 2.3.1.61). Catalysed by multifunctional 2-oxoglutarate metabolism enzyme: kgd.
(6) Enzyme N6-(dihydrolipoyl)lysine <=> Enzyme N6-(lipoyl)lysine. Reaction R07618 (A7sIIA15_03100), as in step 4 of module M00307.
(7) Succinyl-CoA <=> Succinate. ATP + Succinate + CoA <=> ADP + Orthophosphate + Succinyl-CoA (R00405, EC 6.2.1.5). Catalysed by succinyl-CoA synthetase alpha subunit: A7sIIA15_05850; succinyl-CoA synthetase beta subunit: A7sIIA15_05855.
(8) Succinate <=> Fumarate. Quinone + Succinate <=> Hydroquinone + Fumarate (R02164, EC 1.3.5.1). Catalysed by succinate dehydrogenase flavoprotein subunit: A7sIIA15_00105; succinate dehydrogenase iron-sulfur subunit: A7sIIA15_00110.
(9) Fumarate <=> (S)-Malate. (S)-Malate <=> Fumarate + H2O (R01082, EC 4.2.1.2). Catalysed by fumarate hydratase, class I: A7sIIA15_06005.
(10) (S)-Malate <=> Oxaloacetate. (S)-Malate + NAD+ <=> Oxaloacetate + NADH + H+ (R00342, EC 1.1.1.37). Catalysed by malate dehydrogenase: A7sIIA15_05820.

Compounds on the reference map, across all species:
Pyruvate; Acetyl-CoA; 2-Oxoglutarate; Oxaloacetate; Succinate; Thiamin diphosphate; Phosphoenolpyruvate; Succinyl-CoA; Fumarate; (S)-Malate; Citrate; Isocitrate; cis-Aconitate; 2-(alpha-Hydroxyethyl)thiamine diphosphate; Oxalosuccinate; 3-Carboxy-1-hydroxypropyl-ThPP; Enzyme N6-(lipoyl)lysine; Enzyme N6-(dihydrolipoyl)lysine; [Dihydrolipoyllysine-residue succinyltransferase] S-succinyldihydrolipoyllysine; [Dihydrolipoyllysine-residue acetyltransferase] S-acetyldihydrolipoyllysine

Modules complete in this genome:
Citrate cycle, first carbon oxidation, oxaloacetate => 2-oxoglutarate (M00010)
Pyruvate oxidation, pyruvate => acetyl-CoA (M00307)

Related pathways:
Glycolysis / Gluconeogenesis; Ascorbate and aldarate metabolism; Fatty acid biosynthesis; Fatty acid degradation; Oxidative phosphorylation; Arginine biosynthesis; Alanine, aspartate and glutamate metabolism; Valine, leucine and isoleucine degradation; Tyrosine metabolism; D-Amino acid metabolism; Glyoxylate and dicarboxylate metabolism
